Cell cycle organisation > cytokinesis > cell-plate formation > SNARE cell-plate vesicle fusion complex
Citrus clementina, MapMan bin assignment (PLAZA 5.0)

Identifier: 13.4.2.3
Parent bin: Cell cycle organisation > cytokinesis > cell-plate formation
Child terms with annotated genes: Cell cycle organisation > cytokinesis > cell-plate formation > SNARE cell-plate vesicle fusion complex > Qa-SNARE component KNOLLE (1); Cell cycle organisation > cytokinesis > cell-plate formation > SNARE cell-plate vesicle fusion complex > Qb-SNARE component NPSN11 (1); Cell cycle organisation > cytokinesis > cell-plate formation > SNARE cell-plate vesicle fusion complex > Qc-SNARE component SYP71 (3); Cell cycle organisation > cytokinesis > cell-plate formation > SNARE cell-plate vesicle fusion complex > R-SNARE component VAMP721/VAMP722 (4)

Cell cycle organisation > cytokinesis > cell-plate formation > SNARE cell-plate vesicle fusion complex > Qa-SNARE component KNOLLE (1):
LOC18049273

Cell cycle organisation > cytokinesis > cell-plate formation > SNARE cell-plate vesicle fusion complex > Qb-SNARE component NPSN11 (1):
LOC18048133

Cell cycle organisation > cytokinesis > cell-plate formation > SNARE cell-plate vesicle fusion complex > Qc-SNARE component SYP71 (3):
- LOC18034974 (syntaxin-71)
- LOC18047323 (syntaxin-71)
- LOC18039292 (syntaxin-71)

Cell cycle organisation > cytokinesis > cell-plate formation > SNARE cell-plate vesicle fusion complex > R-SNARE component VAMP721/VAMP722 (4):
LOC18032621, LOC18047805, LOC18051892, LOC18031929
